Pathway: Peroxisome - Corynebacterium sphenisci
KEGG pathway csph04146
Organism: Corynebacterium sphenisci (Prokaryotes > Bacteria > Actinomycetota > Corynebacterium)
Genes are placed on KEGG's reference pathway by orthology. The organism may not use every step.
Class: Cellular Processes > Transport and catabolism

Genes
  CSPHI_09170: 2-octaprenyl-3-methyl-6-methoxy-1,4-benzoquinol hydroxylase [K01796; EC 5.1.99.4]
  CSPHI_00300: acyl-CoA oxidase [K00232; EC 1.3.3.6]
  CSPHI_01085: long-chain fatty acid--CoA ligase [K01897; EC 6.2.1.3]
  CSPHI_08635: long-chain fatty acid--CoA ligase [K01897; EC 6.2.1.3]
  CSPHI_09145: hypothetical protein [K01897; EC 6.2.1.3]
  CSPHI_09150: hypothetical protein [K01897; EC 6.2.1.3]
  CSPHI_11540: hypothetical protein [K00624; EC 2.3.1.7]
  CSPHI_08705: flavoprotein [K00803; EC 2.5.1.26]
  CSPHI_01940: mevalonate kinase [K00869; EC 2.7.1.36]
  CSPHI_02345: isocitrate dehydrogenase [K00031; EC 1.1.1.42]
  CSPHI_00325: catalase [K03781; EC 1.11.1.6]
  CSPHI_00705: catalase [K03781; EC 1.11.1.6]
  CSPHI_11835: superoxide dismutase [K04564; EC 1.15.1.1]
